Organism: Oryza sativa Kitaake
Source: MapMan bin assignment (PLAZA 5.0)

Genes assigned to this bin (1):
- OsKitaake03g106600

MapMan bin: DNA damage response > DNA damage sensing and signalling > DNA damage checkpoint activation > 9-1-1 complex recruiting factor (RAD17)
Identifier: 14.1.3.3
Parent bin: DNA damage response > DNA damage sensing and signalling > DNA damage checkpoint activation
